One subsystem of EMBL GEMs Chlorobaculum parvum NCIB 8327, a genome-scale metabolic model of Chlorobaculum parvum NCIB 8327: 8 reactions and 10 genes.
The model file names no subsystems; reactions are grouped by the subsystem or pathway that their identifiers have in BiGG, VMH, KEGG or MetaCyc, so a group may be only a fragment of its pathway.

reaction | equation | compartment | EC | gene rule | PMID
Acetyl-CoA carboxylase | Acetyl-CoA + ATP + Bicarbonate => ADP + H+ + Malonyl-CoA + Phosphate | cytosol | 6.4.1.2 | WP_012501659.1 and WP_012502078.1 and WP_012503105.1 and WP_012503106.1 | -
Malonyl-CoA-ACP transacylase | Acyl carrier protein + Malonyl-CoA <=> CoA + Malonyl-[acyl-carrier protein] | cytosol | 2.3.1.86 | WP_012501393.1 or (WP_012501391.1 and WP_012501393.1) | -
Beta-ketoacyl-ACP synthase | Acetyl-ACP + H+ + Malonyl-[acyl-carrier protein] => Acyl carrier protein + Acetoacetyl-ACP + CO2 | cytosol | 2.3.1.86 | WP_012501390.1 or WP_012501394.1 | -
Acetyl-CoA ACP transacylase | Acyl carrier protein + Acetyl-CoA <=> Acetyl-ACP + CoA | cytosol | 2.3.1.86 | WP_012501390.1 or WP_012501394.1 or WP_012502120.1 | -
Beta-ketoacyl-ACP synthase (2) | Acetyl-CoA + H+ + Malonyl-[acyl-carrier protein] => Acetoacetyl-ACP + CO2 + CoA | cytosol | 2.3.1.180 | WP_012501390.1 or WP_012501394.1 or WP_012502120.1 | -
3-hydroxy-myristoyl-ACP synthesis | Dodecanoyl-ACP (n-C12:0ACP) + 2 H+ + Malonyl-[acyl-carrier protein] + NADPH => (R)-3-Hydroxytetradecanoyl-[acyl-carrier protein] + Acyl carrier protein + CO2 + NADP+ | cytosol | - | WP_012501390.1 and WP_012502525.1 | -
Malonyl-ACP decarboxylase | H+ + Malonyl-[acyl-carrier protein] => Acetyl-ACP + CO2 | cytosol | 4.1.1.87 | WP_012501390.1 or WP_012501394.1 | -
Acyl-CoA dehydrogenase (butanoyl-CoA) | Butanoyl-CoA + FAD <=> Crotonoyl-CoA + FADH2 | cytosol | 1.3.99.3 | - | -

Genes: WP_012501659.1, WP_012502078.1, WP_012503105.1, WP_012503106.1, WP_012501390.1, WP_012501394.1, WP_012502120.1, WP_012502525.1, WP_012501393.1, WP_012501391.1

Subsystem: Membrane Lipid Metabolism